Sulfur metabolism in Burkholderia cenocepacia MC0 3
Subsystem of AGORA2 Burkholderia cenocepacia MC0 3, a genome-scale metabolic model of Burkholderia cenocepacia MC0 3, version 2.01. It holds 15 reactions and 52 genes.

1. S-Alkyl-L-cysteine S-oxide alkyl-sulfenate-lyase
   S-Alkyl-L-cysteine S-oxide <=> 2-aminoacrylic acid + Alkyl sulfenate  (cytosol)
   Genes: WP_012328610.1 or BCENMC03_RS09095

2. Adenosine phosphosulfate reductase (Menaquinol), EC 1.8.4.8
   Menaquinol 8 + Phosphoadenosine phosphosulfate => 2 proton + Menaquinone 8 + adenosine 3,5-bismonophosphate(4-) + Sulfite  (cytosol)
   Genes: 406425.4.2580_12.peg

3. AMP,sulfite:(FAD) oxidoreductase, EC 1.8.99.2
   AMP + Flavin adenine dinucleotide oxidized + 2 proton + Sulfite <=> 5-adenylyl sulfate(2-) + Flavin adenine dinucleotide reduced  (cytosol)
   Genes: BCENMC03_RS10065 and BCENMC03_RS10070

4. sulfite reductase (NADPH2), EC 1.8.1.2
   5 proton + 3 Nicotinamide adenine dinucleotide phosphate - reduced + Sulfite => 3 Water + Hydrogen sulfide + 3 Nicotinamide adenine dinucleotide phosphate  (cytosol)
   Genes: 406425.4.2582_14.peg or 406425.4.7110_15.peg or 406425.4.7118_14.peg

5. Thiosulfate thiol sulfurtransferase
   2 Reduced glutathione + thiosulfate(2-) <=> Oxidized glutathione + Hydrogen sulfide + Sulfite  (cytosol)
   Genes: BCENMC03_RS20200 or BCENMC03_RS20640 or BCENMC03_RS32330

6. thiol-containing-reductant:hydroperoxide oxidoreductase
   2 Aryl thiol + Hydroperoxide <=> Water + alcohol + Oxidized thiol-containing reductant (R-S-S-R)  (cytosol)
   Genes: WP_012327855.1 or WP_012339131.1 or WP_012339097.1 or WP_011544591.1 or BLS50_RS15625 [WP_011549652.1] or BCENMC03_RS02760 or WP_012328509.1 or WP_011548217.1 or ahpC [WP_011547973.1] or BLS50_RS02465 [WP_012328186.1] or WP_012328317.1

7. 2-mercaptoethanesulfonate,acetoacetate:NADP+ oxidoreductase
   Acetoacetate + Coenzyme M + Nicotinamide adenine dinucleotide phosphate <=> Carbon dioxide + Nicotinamide adenine dinucleotide phosphate - reduced + 2-(2-Oxopropylthio)ethanesulfonate  (cytosol)
   Genes: trxB [WP_006476644.1]

8. S-Methyl-3-phospho-1-thio-D-glycerate phosphohydrolase
   Water + S-Methyl-3-phospho-1-thio-D-glycerate <=> proton + S-Methyl-1-thio-D-glycerate + hydrogenphosphate  (cytosol)
   Genes: BCENMC03_RS02585

9. Sulfoacetaldehyde acetyltransferase, EC 2.3.3.15
   hydrogenphosphate + Sulfoacetaldehyde => Acetyl phosphate + proton + Sulfite  (cytosol)
   Genes: BCENMC03_RS23885 or BCENMC03_RS32540 or WP_012339236.1

10. Sulfate adenyltransferase, EC 2.7.7.4
   ATP + GTP + Water + sulfate => 5-adenylyl sulfate(2-) + GDP + hydrogenphosphate + Diphosphate  (cytosol)
   Genes: BCENMC03_RS12570 and BCENMC03_RS12565

11. Taurine dioxygenase, EC 1.14.11.17
   2-Oxoglutarate + O2 + Taurine => Aminoacetaldehyde + Carbon dioxide + proton + Sulfite + Succinate  (cytosol)
   Genes: BCENMC03_RS17740 or BCENMC03_RS17745 or BCENMC03_RS30980

12. thiocyanate aminohydrolase
   Water + 2 proton + thiocyanate <=> Carbonyl sulfide + Ammonium  (cytosol)
   Genes: BCENMC03_RS09985

13. FMN-dependent monooxygenase taurine
   Reduced FMN + O2 + Taurine => Aminoacetaldehyde + FMN + Water + proton + Sulfite  (cytosol)
   Genes: BCENMC03_RS16510 or WP_012339940.1 or BCENMC03_RS29390 or WP_012338726.1 or WP_012328409.1 or BCENMC03_RS07835 or WP_012338266.1 or BCENMC03_RS20135

14. AMP,sulfite:thioredoxin-disulfide oxidoreductase(adenosine-5-phosphosulfate-forming), EC 1.8.4.10
   Water + Phosphoadenosine phosphosulfate + Reduced thioredoxin => AMP + 2 proton + hydrogenphosphate + Sulfite + Oxidized thioredoxin  (cytosol)
   Genes: BCENMC03_RS12575 and BCENMC03_RS12575

15. Thioredoxin reductase (EC 1.8.1.9)
   proton + Nicotinamide adenine dinucleotide phosphate - reduced + Oxidized thioredoxin <=> Nicotinamide adenine dinucleotide phosphate + Reduced thioredoxin  (cytosol)
   Genes: BCENMC03_RS34850 or WP_012338689.1 or BCENMC03_RS25515 or BCENMC03_RS19945 or BCENMC03_RS31475 or BCENMC03_RS04745 or BCENMC03_RS05715 or BCENMC03_RS11950 or WP_011546994.1 or BCENMC03_RS35060